Lipoprotein biosynthesis (diacylglyceryl transfer) in Legionella busanensis

Class: Protein modification. Proteins placed by automatic annotation (unreviewed entries).

Member: phosphatidylglycerol--prolipoprotein diacylglyceryl transferase (EC 2.5.1.145). Genes: lgt (NCTC13316_03018, A0A378JXD8)
  L-cysteinyl-[prolipoprotein] + a 1,2-diacyl-sn-glycero-3-phospho-(1'-sn-glycerol) = an S-1,2-diacyl-sn-glyceryl-L-cysteinyl-[prolipoprotein] + sn-glycerol 1-phosphate + H(+) [RHEA:56712]
